Organism: Ramlibacter tataouinensis TTB310. Proteins placed by automatic annotation (unreviewed entries).

Sub-pathway: (R)-lactate from methylglyoxal
Step 1 of 2: lactoylglutathione lyase (EC 4.4.1.5). Genes: gloA (Rta_11380, F5Y105)
  (R)-S-lactoylglutathione = methylglyoxal + glutathione [RHEA:19069]
Step 2 of 2: hydroxyacylglutathione hydrolase (EC 3.1.2.6). Genes: gloB (Rta_23230, F5Y0L5)
  an S-(2-hydroxyacyl)glutathione + H2O = a 2-hydroxy carboxylate + glutathione + H(+) [RHEA:21864]

Pathway: methylglyoxal degradation (secondary metabolite metabolism) in Ramlibacter tataouinensis TTB310.
